Riboflavin metabolism in Orenia metallireducens Z6
Subsystem of EMBL GEMs Orenia metallireducens Z6, a genome-scale metabolic model of Orenia metallireducens Z6. It holds 3 reactions and 3 genes.
The model file names no subsystems; reactions are grouped by the subsystem or pathway that their identifiers have in BiGG, VMH, KEGG or MetaCyc, so a group may be only a fragment of its pathway.

1. ACP1 FMN, EC 3.1.3.2
   FMN + H2O → Phosphate + Riboflavin  (cytosol)
   Genes: WP_068716810.1

2. GTP cyclohydrolase II
   GTP + 3 H2O → Formate + 2 H+ + Diphosphate + 2 5 Diamino 6 hydroxy 4 5 phosphoribosylamino pyrimidine  (cytosol)
   Genes: WP_068714855.1

3. Diaminohydroxyphosphoribosylaminopyrimidine deaminase
   H+ + H2O + 2 5 Diamino 6 hydroxy 4 5 phosphoribosylamino pyrimidine → 5-Amino-6-(5'-phosphoribosylamino)uracil + Ammonium  (cytosol)
   Genes: WP_068714859.1